Organism: Haematospirillum jordaniae H5569, genome GCF_001611975.1 (Alphaproteobacteria); 15 of 15 orthologous groups of one pathway present.

- NuoB, NADH:ubiquinone oxidoreductase 20 kD subunit (chain B) or related Fe-S oxidoreductase (COG0377; EC 7.1.1.2): AY555_RS08760 (WP_209315756.1, 182 aa)
  a ubiquinone + NADH + 5 H(+)(in) = a ubiquinol + NAD(+) + 4 H(+)(out)
- NuoD, NADH:ubiquinone oxidoreductase 49 kD subunit (chain D) (COG0649; EC 7.1.1.2): AY555_RS08750 (WP_066135696.1, 394 aa)
  a ubiquinone + NADH + 5 H(+)(in) = a ubiquinol + NAD(+) + 4 H(+)(out)
- NuoK, NADH:ubiquinone oxidoreductase subunit 11 or 4L (chain K) (COG0713; EC 7.1.1.2): AY555_RS08715 (WP_066135676.1, 103 aa)
  a ubiquinone + NADH + 5 H(+)(in) = a ubiquinol + NAD(+) + 4 H(+)(out)
- NuoA, NADH:ubiquinone oxidoreductase subunit 3 (chain A) (COG0838; EC 7.1.1.2): AY555_RS08765 (WP_066135705.1, 121 aa)
  a ubiquinone + NADH + 5 H(+)(in) = a ubiquinol + NAD(+) + 4 H(+)(out)
- NuoJ, NADH:ubiquinone oxidoreductase subunit 6 (chain J) (COG0839; EC 7.1.1.2): AY555_RS08720 (WP_066135679.1, 202 aa)
  a ubiquinone + NADH + 5 H(+)(in) = a ubiquinol + NAD(+) + 4 H(+)(out)
- NuoC, NADH:ubiquinone oxidoreductase 27 kD subunit (chain C) (COG0852; EC 7.1.1.2): AY555_RS08755 (WP_066135699.1, 215 aa)
  a ubiquinone + NADH + 5 H(+)(in) = a ubiquinol + NAD(+) + 4 H(+)(out)
- NuoH, NADH:ubiquinone oxidoreductase subunit 1 (chain H) (COG1005; EC 7.1.1.2): AY555_RS08730 (WP_066135683.1, 338 aa)
  a ubiquinone + NADH + 5 H(+)(in) = a ubiquinol + NAD(+) + 4 H(+)(out)
- NuoN, NADH:ubiquinone oxidoreductase subunit 2 (chain N) (COG1007; EC 7.1.1.2): AY555_RS08700 (WP_066135667.1, 478 aa)
  a ubiquinone + NADH + 5 H(+)(in) = a ubiquinol + NAD(+) + 4 H(+)(out)
- NuoM, NADH:ubiquinone oxidoreductase subunit 4 (chain M) (COG1008; EC 7.1.1.2): AY555_RS08705 (WP_066135670.1, 505 aa)
  a ubiquinone + NADH + 5 H(+)(in) = a ubiquinol + NAD(+) + 4 H(+)(out)
- NuoL, Membrane H+-translocase/NADH:ubiquinone oxidoreductase subunit 5 (chain L)/Multisubunit Na+/H+ antiporter, MnhA subunit (COG1009; EC 7.1.1.2): AY555_RS08710 (WP_066135673.1, 643 aa)
  a ubiquinone + NADH + 5 H(+)(in) = a ubiquinol + NAD(+) + 4 H(+)(out)
- NuoG, NADH dehydrogenase/NADH:ubiquinone oxidoreductase 75 kD subunit (chain G) (COG1034; EC 7.1.1.2): AY555_RS08735 (WP_066135687.1, 689 aa)
  a ubiquinone + NADH + 5 H(+)(in) = a ubiquinol + NAD(+) + 4 H(+)(out)
- NuoI, Formate hydrogenlyase subunit 6/NADH:ubiquinone oxidoreductase 23 kD subunit (chain I) (COG1143; EC 7.1.1.2): AY555_RS08725 (WP_066135681.1, 162 aa)
  a ubiquinone + NADH + 5 H(+)(in) = a ubiquinol + NAD(+) + 4 H(+)(out)
- NuoF, NADH:ubiquinone oxidoreductase, NADH-binding 51 kD subunit (chain F) (COG1894; EC 7.1.1.2): AY555_RS08740 (WP_066135690.1, 425 aa)
  a ubiquinone + NADH + 5 H(+)(in) = a ubiquinol + NAD(+) + 4 H(+)(out)
- NuoE, NADH:ubiquinone oxidoreductase 24 kD subunit (chain E) (COG1905; EC 7.1.1.2): AY555_RS08745 (WP_066135692.1, 199 aa)
  a ubiquinone + NADH + 5 H(+)(in) = a ubiquinol + NAD(+) + 4 H(+)(out)
- NDUFA12, NADH:ubiquinone oxidoreductase NDUFA12 subunit (Leigh syndrome) (COG3761): AY555_RS09265 (WP_066135936.1, 116 aa)

Pathway or system: NADH dehydrogenase.
